EMBL GEMs Salisediminibacterium haloalkalitolerans 10nlg: Aromatic Compounds Degradation, B Ketoadipate pathway
Organism: Salisediminibacterium haloalkalitolerans 10nlg
6 reactions and 1 gene.
The model file names no subsystems; reactions are grouped by the subsystem or pathway that their identifiers have in BiGG, VMH, KEGG or MetaCyc, so a group may be only a fragment of its pathway.

reaction | equation | compartment | EC | gene rule | PMID
4HBHYOX: 4 hydroxybenzoate NADPHoxygen oxidoreductase  3 hydroxylating | 4-Hydroxybenzoate + H+ + NADPH + O2 => H2O + NADP+ + 3,4-Dihydroxybenzoate | cytosol | 1.14.13.33 | - | -
PCADYOX: Protocatechuate 3 4 dioxygenase | O2 + 3,4-Dihydroxybenzoate => 2 H+ + Cis,cis-Butadiene-1,2,4-tricarboxylate | cytosol | 1.13.11.3 | - | -
MUCCY_kt: MUCCY kt | H+ + Cis,cis-Butadiene-1,2,4-tricarboxylate => 4-Carboxymuconolactone | cytosol | 5.5.1.2 | - | -
4CMLCL_kt: 4CMLCL kt | H+ + 4-Carboxymuconolactone => CO2 + 5-Oxo-4,5-dihydrofuran-2-acetate | cytosol | 4.1.1.44 | - | -
OXOAEL: 3-oxoadipate enol-lactone hydrolase | H2O + 5-Oxo-4,5-dihydrofuran-2-acetate => H+ + 3-Oxoadipate | cytosol | 3.1.1.24 | WP_093071784.1 | -
3OADPCOAT: 3-oxoadipate CoA-transferase | Succinyl-CoA + 3-Oxoadipate => 3-Oxoadipyl-CoA + Succinate | cytosol | 2.8.3.6 | - | -